A KEGG organism pathway
Organism: Agrobacterium cucumeris (Prokaryotes > Bacteria > Alphaproteobacteria > Agrobacterium)
Derived from the reference map by orthology, which does not show that the pathway is active here.

Genes
* fliE (KZ699_01295): flagellar hook-basal body complex protein FliE [K02408]
* fliF (KZ699_01140): flagellar M-ring protein FliF [K02409]
* fliG (KZ699_01345): flagellar motor switch protein FliG [K02410]
* fliI (KZ699_01315): flagellar protein export ATPase FliI [K02412; EC 7.4.2.8]
* KZ699_01265: flagellar basal body-associated FliL family protein [K02415]
* KZ699_01335: FliM/FliN family flagellar motor switch protein [K02416]
* fliN (KZ699_01340): flagellar motor switch protein FliN [K02417]
* fliP (KZ699_01260): flagellar type III secretion system pore protein FliP [K02419]
* KZ699_01425: flagellar biosynthetic protein FliQ [K02420]
* fliR (KZ699_01435): flagellar type III secretion system protein FliR [K02421]
* flhA (KZ699_01430): flagellar biosynthesis protein FlhA [K02400]
* flhB (KZ699_01350): flagellar biosynthesis protein FlhB [K02401]
* flgA (KZ699_01285): flagellar basal body P-ring formation protein FlgA [K02386]
* flgB (KZ699_01305): flagellar basal body rod protein FlgB [K02387]
* flgC (KZ699_01300): flagellar basal body rod protein FlgC [K02388]
* flgD (KZ699_01420): flagellar hook assembly protein FlgD [K02389]
* KZ699_01395: flagellar hook protein FlgE [K02390]
* flgF (KZ699_01320): flagellar basal-body rod protein FlgF [K02391]
* flgG (KZ699_01290): flagellar basal-body rod protein FlgG [K02392]
* KZ699_01270: flagellar basal body L-ring protein FlgH [K02393]
* KZ699_01280: flagellar basal body P-ring protein FlgI [K02394]
* KZ699_01445: rod-binding protein [K02395]
* flgK (KZ699_01400): flagellar hook-associated protein FlgK [K02396]
* KZ699_01405: flagellar hook-associated family protein [K02397]
* KZ699_01235: flagellar hook associated protein [K02406]
* KZ699_01240: flagellar hook associated protein [K02406]
* KZ699_01245: flagellar hook associated protein [K02406]
* KZ699_01250: flagellar hook associated protein [K02406]
* KZ699_01255: flagellin [K02406]
* KZ699_01360: flagellar protein FlaD [K02406]
* motA (KZ699_01330): flagellar motor stator protein MotA [K02556]
* KZ699_01370: MotB family protein [K02557]
* KZ699_01375: chemotaxis protein [K10564]
* KZ699_01380: flagellar hook-length control protein FliK [K10565]
* rpoD (KZ699_09290): RNA polymerase sigma factor RpoD [K03086]
* rpoN (KZ699_00045): RNA polymerase factor sigma-54 [K03092]

Name of this pathway: Flagellar assembly - Agrobacterium cucumeris
KEGG pathway acuc02040
Class: Cellular Processes > Cell motility
